A KEGG organism pathway
Organism: Brevundimonas nasdae (Prokaryotes > Bacteria > Alphaproteobacteria > Brevundimonas)
Projected from a reference pathway through KEGG orthologs, so not all of it need apply to this organism.

[Reaction sequence 1]
1) L-Glutamate => N-Acetyl-L-glutamate. Acetyl-CoA + L-Glutamate <=> CoA + N-Acetyl-L-glutamate (R00259, EC 2.3.1.1). Catalysed by glutamate N-acetyltransferase / amino-acid N-acetyltransferase: argJ (KWG56_16925).
2) N-Acetyl-L-glutamate => N-Acetyl-L-glutamate 5-phosphate. ATP + N-Acetyl-L-glutamate <=> ADP + N-Acetyl-L-glutamate 5-phosphate (R02649, EC 2.7.2.8). Catalysed by acetylglutamate kinase: argB (KWG56_12960).
3) N-Acetyl-L-glutamate 5-phosphate => N-Acetyl-L-glutamate 5-semialdehyde. N-Acetyl-L-glutamate 5-semialdehyde + Orthophosphate + NADP+ <=> N-Acetyl-L-glutamate 5-phosphate + NADPH + H+ (R03443, EC 1.2.1.38). Catalysed by N-acetyl-gamma-glutamyl-phosphate reductase: argC (KWG56_05115).
4) N-Acetyl-L-glutamate 5-semialdehyde => N-Acetylornithine. N-Acetylornithine + 2-Oxoglutarate <=> N-Acetyl-L-glutamate 5-semialdehyde + L-Glutamate (R02283, EC 2.6.1.11). Catalysed by acetylornithine/N-succinyldiaminopimelate aminotransferase: KWG56_13355.
5) N-Acetylornithine <=> L-Ornithine. N-Acetylornithine + L-Glutamate <=> L-Ornithine + N-Acetyl-L-glutamate (R02282, EC 2.3.1.35). Catalysed by glutamate N-acetyltransferase / amino-acid N-acetyltransferase: argJ.

[Reaction sequence 2]
1) Carbamoyl phosphate + L-Ornithine => L-Citrulline. Carbamoyl phosphate + L-Ornithine <=> Orthophosphate + L-Citrulline (R01398, EC 2.1.3.3). Catalysed by ornithine carbamoyltransferase: argF (KWG56_13350).
2) L-Citrulline + L-Aspartate => N-(L-Arginino)succinate. ATP + L-Citrulline + L-Aspartate <=> AMP + Diphosphate + N-(L-Arginino)succinate (R01954, EC 6.3.4.5). Catalysed by argininosuccinate synthase: KWG56_13525.
3) N-(L-Arginino)succinate => L-Arginine + Fumarate. N-(L-Arginino)succinate <=> Fumarate + L-Arginine (R01086, EC 4.3.2.1). Catalysed by argininosuccinate lyase: argH (KWG56_13165).

[Reaction sequence 3 (genes listed for only part of it)]
1) Ammonia => L-Glutamine. ATP + L-Glutamate + Ammonia <=> ADP + Orthophosphate + L-Glutamine (R00253, EC 6.3.1.2). Catalysed by glutamine synthetase: glnA (KWG56_04960).
2) L-Glutamine => Carbamoyl phosphate. 2 ATP + L-Glutamine + HCO3- + H2O <=> 2 ADP + Orthophosphate + L-Glutamate + Carbamoyl phosphate (R00575, EC 6.3.5.5). Catalysed by carbamoyl-phosphate synthase large subunit: carB (KWG56_00250); carbamoyl-phosphate synthase small subunit: carA (KWG56_11660).
3) Carbamoyl phosphate => L-Citrulline. Reaction R01398 (argF), as in step 1 of reaction sequence 2.
4) L-Citrulline => N-(L-Arginino)succinate. Reaction R01954 (KWG56_13525), as in step 2 of reaction sequence 2.
5) N-(L-Arginino)succinate => L-Arginine. Reaction R01086 (argH), as in step 3 of reaction sequence 2.
6) L-Arginine => CO2 + Ammonia. Reaction R13308. No gene is listed for this step.

[Further reactions]
L-Glutamate <=> Ammonia. L-Glutamate + NAD+ + H2O <=> 2-Oxoglutarate + Ammonia + NADH + H+ (R00243, EC 1.4.1.2). Catalysed by glutamate dehydrogenase: KWG56_15130.
L-Glutamate <=> Ammonia. L-Glutamate + NADP+ + H2O <=> 2-Oxoglutarate + Ammonia + NADPH + H+ (R00248, EC 1.4.1.4). Catalysed by glutamate dehydrogenase (NADP+): gdhA (KWG56_07115).
L-Glutamine => Ammonia. L-Glutamine + H2O <=> L-Glutamate + Ammonia (R00256, EC 3.5.1.2, 6.3.5.5). Catalysed by carbamoyl-phosphate synthase large subunit: carB; carbamoyl-phosphate synthase small subunit: carA; phosphoribosylformylglycinamidine synthase subunit PurQ / glutaminase: purQ (KWG56_00370).
2-Oxoglutarate => L-Glutamate. L-Aspartate + 2-Oxoglutarate <=> Oxaloacetate + L-Glutamate (R00355, EC 2.6.1.1). Catalysed by aspartate aminotransferase: KWG56_06415.

This pathway is Arginine biosynthesis - Brevundimonas nasdae.
KEGG pathway bnd00220
Class: Metabolism > Amino acid metabolism

[Modules complete in this genome]
Ornithine biosynthesis, glutamate => ornithine (M00028)
Arginine biosynthesis, ornithine => arginine (M00844)
